Organism: Betta splendens. Proteins placed by automatic annotation (unreviewed entries).

Sub-pathway: serotonin from L-tryptophan
Step 1 of 2: tryptophan 5-monooxygenase (EC 1.14.16.4). Genes: tph2 (A0A6P7MSD3), tph1a (A0A6P7MV06)
  (6R)-L-erythro-5,6,7,8-tetrahydrobiopterin + L-tryptophan + O2 = 5-hydroxy-L-tryptophan + (4aS,6R)-4a-hydroxy-L-erythro-5,6,7,8-tetrahydrobiopterin [RHEA:16709]

Pathway: serotonin biosynthesis (aromatic compound metabolism) in Betta splendens.
